One subsystem of EMBL GEMs Oxobacter pfennigii DSM 3222, a genome-scale metabolic model of Oxobacter pfennigii DSM 3222: 104 reactions and 45 genes.
The model file names no subsystems; reactions are grouped by the subsystem or pathway that their identifiers have in BiGG, VMH, KEGG or MetaCyc, so a group may be only a fragment of its pathway.

reaction | equation | compartment | EC | gene rule | PMID
3-oxoacyl-[acyl-carrier-protein] reductase (n-C4:0) | Acetoacetyl-ACP + H+ + NADPH ⇌ (3R)-3-Hydroxyacyl-[acyl-carrier protein] + NADP+ | cytosol | 1.1.1.100 | WP_054873939.1 or WP_054874262.1 or WP_054874674.1 or WP_054875156.1 | -
3-hydroxyacyl-[acyl-carrier-protein] dehydratase (n-C4:0) | (3R)-3-Hydroxyacyl-[acyl-carrier protein] → But-2-enoyl-[acyl-carrier protein] + H2O | cytosol | 4.2.1.58 | WP_054874774.1 | -
Enoyl-[acyl-carrier-protein] reductase (NADH) (n-C4:0) | But-2-enoyl-[acyl-carrier protein] + H+ + NADH → Butyryl-ACP (n-C4:0ACP) + NAD+ | cytosol | 2.3.1.- | WP_054875562.1 | -
3-oxoacyl-[acyl-carrier-protein] synthase (n-C6:0) | Butyryl-ACP (n-C4:0ACP) + H+ + Malonyl-[acyl-carrier protein] → 3-Oxohexanoyl-[acyl-carrier protein] + Acyl carrier protein + CO2 | cytosol | 2.3.1.86 | WP_054875154.1 or WP_054875158.1 | -
3-oxoacyl-[acyl-carrier-protein] reductase (n-C6:0) | 3-Oxohexanoyl-[acyl-carrier protein] + H+ + NADPH ⇌ (R)-3-Hydroxyhexanoyl-[acyl-carrier protein] + NADP+ | cytosol | 2.3.1.86 | WP_054873939.1 or WP_054874262.1 or WP_054874674.1 or WP_054875156.1 | -
3-hydroxyacyl-[acyl-carrier-protein] dehydratase (n-C6:0) | (R)-3-Hydroxyhexanoyl-[acyl-carrier protein] → H2O + Trans-Hex-2-enoyl-[acyl-carrier protein] | cytosol | 4.2.1.59 | WP_054874774.1 | -
Enoyl-[acyl-carrier-protein] reductase (NADH) (n-C6:0) | H+ + NADH + Trans-Hex-2-enoyl-[acyl-carrier protein] → Hexanoyl-ACP (n-C6:0ACP) + NAD+ | cytosol | 2.3.1.- | WP_054875562.1 | -
3-oxoacyl-[acyl-carrier-protein] synthase (n-C8:0) | H+ + Hexanoyl-ACP (n-C6:0ACP) + Malonyl-[acyl-carrier protein] → 3-Oxooctanoyl-[acyl-carrier protein] + Acyl carrier protein + CO2 | cytosol | 2.3.1.86 | WP_054875154.1 or WP_054875158.1 | -
3-oxoacyl-[acyl-carrier-protein] reductase (n-C8:0) | 3-Oxooctanoyl-[acyl-carrier protein] + H+ + NADPH ⇌ (R)-3-Hydroxyoctanoyl-[acyl-carrier protein] + NADP+ | cytosol | 2.3.1.86 | WP_054873939.1 or WP_054874262.1 or WP_054874674.1 or WP_054875156.1 | -
3-hydroxyacyl-[acyl-carrier-protein] dehydratase (n-C8:0) | (R)-3-Hydroxyoctanoyl-[acyl-carrier protein] → H2O + Trans-Oct-2-enoyl-[acyl-carrier protein] | cytosol | 4.2.1.59 | WP_054874774.1 | -
Enoyl-[acyl-carrier-protein] reductase (NADH) (n-C8:0) | H+ + NADH + Trans-Oct-2-enoyl-[acyl-carrier protein] → NAD+ + Octanoyl-ACP (n-C8:0ACP) | cytosol | 2.3.1.- | WP_054875562.1 | -
3-oxoacyl-[acyl-carrier-protein] synthase (n-C10:0) | H+ + Malonyl-[acyl-carrier protein] + Octanoyl-ACP (n-C8:0ACP) → 3-Oxodecanoyl-[acyl-carrier protein] + Acyl carrier protein + CO2 | cytosol | 2.3.1.86 | WP_054875154.1 or WP_054875158.1 | -
3-oxoacyl-[acyl-carrier-protein] reductase (n-C10:0) | 3-Oxodecanoyl-[acyl-carrier protein] + H+ + NADPH ⇌ (R)-3-Hydroxydecanoyl-[acyl-carrier protein] + NADP+ | cytosol | 2.3.1.86 | WP_054873939.1 or WP_054874262.1 or WP_054874674.1 or WP_054875156.1 | -
3-hydroxyacyl-[acyl-carrier-protein] dehydratase (n-C10:0) | (R)-3-Hydroxydecanoyl-[acyl-carrier protein] → H2O + Trans-Dec-2-enoyl-[acyl-carrier protein] | cytosol | 4.2.1.59 | WP_054874774.1 | -
Enoyl-[acyl-carrier-protein] reductase (NADH) (n-C10:0) | H+ + NADH + Trans-Dec-2-enoyl-[acyl-carrier protein] → Decanoyl-ACP (n-C10:0ACP) + NAD+ | cytosol | 2.3.1.- | WP_054875562.1 | -
3-oxoacyl-[acyl-carrier-protein] synthase (n-C12:0) | Decanoyl-ACP (n-C10:0ACP) + H+ + Malonyl-[acyl-carrier protein] → 3-Oxododecanoyl-[acyl-carrier protein] + Acyl carrier protein + CO2 | cytosol | 2.3.1.86 | WP_054875154.1 or WP_054875158.1 | -
3-oxoacyl-[acyl-carrier-protein] reductase (n-C12:0) | 3-Oxododecanoyl-[acyl-carrier protein] + H+ + NADPH ⇌ (R)-3-Hydroxydodecanoyl-[acyl-carrier protein] + NADP+ | cytosol | 2.3.1.86 | WP_054873939.1 or WP_054874262.1 or WP_054874674.1 or WP_054875156.1 | -
3-hydroxyacyl-[acyl-carrier-protein] dehydratase (n-C12:0) | (R)-3-Hydroxydodecanoyl-[acyl-carrier protein] → H2O + Trans-Dodec-2-enoyl-[acyl-carrier protein] | cytosol | 4.2.1.59 | WP_054874774.1 | -
Enoyl-[acyl-carrier-protein] reductase (NADH) (n-C12:0) | H+ + NADH + Trans-Dodec-2-enoyl-[acyl-carrier protein] → Dodecanoyl-ACP (n-C12:0ACP) + NAD+ | cytosol | 2.3.1.- | WP_054875562.1 | -
3-oxoacyl-[acyl-carrier-protein] synthase (n-C14:0) | Dodecanoyl-ACP (n-C12:0ACP) + H+ + Malonyl-[acyl-carrier protein] → 3-Oxotetradecanoyl-[acyl-carrier protein] + Acyl carrier protein + CO2 | cytosol | 2.3.1.86 | WP_054875154.1 or WP_054875158.1 | -
3-oxoacyl-[acyl-carrier-protein] reductase (n-C14:0) | 3-Oxotetradecanoyl-[acyl-carrier protein] + H+ + NADPH ⇌ (R)-3-Hydroxytetradecanoyl-[acyl-carrier protein] + NADP+ | cytosol | 2.3.1.86 | WP_054873939.1 or WP_054874262.1 or WP_054874674.1 or WP_054875156.1 | -
3-hydroxyacyl-[acyl-carrier-protein] dehydratase (n-C14:0) | (R)-3-Hydroxytetradecanoyl-[acyl-carrier protein] → H2O + Trans-Tetradec-2-enoyl-[acyl-carrier protein] | cytosol | 4.2.1.59 | WP_054874774.1 | -
Enoyl-[acyl-carrier-protein] reductase (NADH) (n-C14:0) | H+ + NADH + Trans-Tetradec-2-enoyl-[acyl-carrier protein] → Myristoyl-ACP (n-C14:0ACP) + NAD+ | cytosol | 2.3.1.- | WP_054875562.1 | -
3-oxoacyl-[acyl-carrier-protein] synthase (n-C16:0) | H+ + Malonyl-[acyl-carrier protein] + Myristoyl-ACP (n-C14:0ACP) → 3-Oxohexadecanoyl-[acyl-carrier protein] + Acyl carrier protein + CO2 | cytosol | 2.3.1.86 | WP_054875154.1 or WP_054875158.1 | -
3-oxoacyl-[acyl-carrier-protein] reductase (n-C16:0) | 3-Oxohexadecanoyl-[acyl-carrier protein] + H+ + NADPH ⇌ R-3-hydroxypalmitoyl-[acyl-carrier protein] + NADP+ | cytosol | 2.3.1.86 | WP_054873939.1 or WP_054874262.1 or WP_054874674.1 or WP_054875156.1 | -
3-hydroxyacyl-[acyl-carrier-protein] dehydratase (n-C16:0) | R-3-hydroxypalmitoyl-[acyl-carrier protein] → H2O + Trans-Hexadec-2-enoyl-[acyl-carrier protein] | cytosol | 4.2.1.59 | WP_054874774.1 | -
Enoyl-[acyl-carrier-protein] reductase (NADH) (n-C16:0) | H+ + NADH + Trans-Hexadec-2-enoyl-[acyl-carrier protein] → NAD+ + Palmitoyl-ACP (n-C16:0ACP) | cytosol | 1.3.1.9 | WP_054875562.1 | -
3-oxoacyl-[acyl-carrier-protein] synthase (n-C18:0) | H+ + Malonyl-[acyl-carrier protein] + Palmitoyl-ACP (n-C16:0ACP) → 3-Oxooctadecanoyl-[acyl-carrier protein] + Acyl carrier protein + CO2 | cytosol | 2.3.1.41 | WP_054875154.1 or WP_054875158.1 | -
3-oxoacyl-[acyl-carrier-protein] reductase (n-C18:0) | 3-Oxooctadecanoyl-[acyl-carrier protein] + H+ + NADPH ⇌ (R)-3-Hydroxyoctadecanoyl-[acyl-carrier protein] + NADP+ | cytosol | 1.1.1.100 | WP_054873939.1 or WP_054874262.1 or WP_054874674.1 or WP_054875156.1 | -
3-hydroxyacyl-[acyl-carrier-protein] dehydratase (n-C18:0) | (R)-3-Hydroxyoctadecanoyl-[acyl-carrier protein] → H2O + Trans-octadec-2-enoyl-[acyl-carrier protein] | cytosol | 4.2.1.61 | WP_054874774.1 | -
Enoyl-[acyl-carrier-protein] reductase (NADH) (n-C18:0) | H+ + NADH + Trans-octadec-2-enoyl-[acyl-carrier protein] → NAD+ + Octadecanoyl-ACP (n-C18:0ACP) | cytosol | 1.3.1.9 | WP_054875562.1 | -
Acyl-[acyl-carrier-protein] synthetase (n-C14:0) | Acyl carrier protein + ATP + Tetradecanoate (n-C14:0) → AMP + Myristoyl-ACP (n-C14:0ACP) + Diphosphate | cytosol | 6.2.1.20 | - | -
Acyl-[acyl-carrier-protein] synthetase  (n-C16:0) | Acyl carrier protein + ATP + Hexadecanoate (n-C16:0) → AMP + Palmitoyl-ACP (n-C16:0ACP) + Diphosphate | cytosol | 6.2.1.20 | - | -
Acyl-[acyl-carrier-protein] synthetase  (n-C16:1) | Acyl carrier protein + ATP + Hexadecenoate (n-C16:1) → AMP + Cis-hexadec-9-enoyl-[acyl-carrier protein] (n-C16:1) + Diphosphate | cytosol | - | - | -
3-oxoacyl-[acyl-carrier-protein] synthase (n-C18:1) | H+ + Cis-hexadec-9-enoyl-[acyl-carrier protein] (n-C16:1) + Malonyl-[acyl-carrier protein] → 3-oxo-cis-vacc-11-enoyl-[acyl-carrier protein] + Acyl carrier protein + CO2 | cytosol | 2.3.1.179 | WP_054875154.1 or WP_054875158.1 | -
3-oxoacyl-[acyl-carrier-protein] reductase (n-C18:1) | 3-oxo-cis-vacc-11-enoyl-[acyl-carrier protein] + H+ + NADPH → (R)-3-hydroxy-cis-vacc-11-enoyl-[acyl-carrier protein] + NADP+ | cytosol | 1.1.1.100 | WP_054873939.1 or WP_054874262.1 or WP_054874674.1 or WP_054875156.1 | -
3-hydroxyacyl-[acyl-carrier-protein] dehydratase (n-C18:1) | (R)-3-hydroxy-cis-vacc-11-enoyl-[acyl-carrier protein] → H2O + Trans-3-cis-11-vacceoyl-[acyl-carrier protein] | cytosol | 4.2.1.61 | WP_054874774.1 | -
Enoyl-[acyl-carrier-protein] reductase (NADH) (n-C18:1) | H+ + NADH + Trans-3-cis-11-vacceoyl-[acyl-carrier protein] → NAD+ + Cis-octadec-11-enoyl-[acyl-carrier protein] (n-C18:1) | cytosol | 1.3.1.9 | WP_054875562.1 | -
Acyl-[acyl-carrier-protein] synthetase  (n-C18:1) | Acyl carrier protein + ATP + Octadecenoate (n-C18:1) → AMP + Cis-octadec-11-enoyl-[acyl-carrier protein] (n-C18:1) + Diphosphate | cytosol | - | - | -
Acyl-[acyl-carrier-protein] synthetase  (n-C18:0) | Acyl carrier protein + ATP + Octadecanoate (n-C18:0) → AMP + Octadecanoyl-ACP (n-C18:0ACP) + Diphosphate | cytosol | 6.2.1.20 | - | -
Acyl-[acyl-carrier-protein] synthetase  (n-C12:0) | Acyl carrier protein + ATP + Dodecanoate (n-C12:0) → AMP + Dodecanoyl-ACP (n-C12:0ACP) + Diphosphate | cytosol | 6.2.1. | - | -
Trans-2-decenoyl-ACP isomerase | Trans-Dec-2-enoyl-[acyl-carrier protein] ⇌ Cis-dec-3-enoyl-[acyl-carrier protein] (n-C10:1) | cytosol | - | - | -
3-oxoacyl-[acyl-carrier-protein] synthase (n-C12:1) | Cis-dec-3-enoyl-[acyl-carrier protein] (n-C10:1) + H+ + Malonyl-[acyl-carrier protein] → 3-oxo-cis-dodec-5-enoyl-[acyl-carrier protein] + Acyl carrier protein + CO2 | cytosol | 2.3.1.41 | WP_054875154.1 or WP_054875158.1 | -
3-oxoacyl-[acyl-carrier-protein] reductase (n-C12:1) | 3-oxo-cis-dodec-5-enoyl-[acyl-carrier protein] + H+ + NADPH → (R)-3-hydroxy-cis-dodec-5-enoyl-[acyl-carrier protein] + NADP+ | cytosol | 1.1.1.100 | WP_054873939.1 or WP_054874262.1 or WP_054874674.1 or WP_054875156.1 | -
3-hydroxyacyl-[acyl-carrier-protein] dehydratase (n-C12:1) | (R)-3-hydroxy-cis-dodec-5-enoyl-[acyl-carrier protein] → H2O + Trans-3-cis-5-dodecenoyl-[acyl-carrier protein] | cytosol | 4.2.1.61 | WP_054874774.1 | -
Enoyl-[acyl-carrier-protein] reductase (NADH) (n-C12:1) | H+ + NADH + Trans-3-cis-5-dodecenoyl-[acyl-carrier protein] → Cis-dodec-5-enoyl-[acyl-carrier protein] (n-C12:1) + NAD+ | cytosol | 1.3.1.9 | WP_054875562.1 | -
3-oxoacyl-[acyl-carrier-protein] synthase (n-C14:1) | Cis-dodec-5-enoyl-[acyl-carrier protein] (n-C12:1) + H+ + Malonyl-[acyl-carrier protein] → 3-oxo-cis-myristol-7-eoyl-[acyl-carrier protein] + Acyl carrier protein + CO2 | cytosol | 2.3.1.41 | WP_054875154.1 or WP_054875158.1 | -
3-oxoacyl-[acyl-carrier-protein] reductase (n-C14:1) | 3-oxo-cis-myristol-7-eoyl-[acyl-carrier protein] + H+ + NADPH → (R)-3-hydroxy-cis-myristol-7-eoyl-[acyl-carrier protein] + NADP+ | cytosol | 1.1.1.100 | WP_054873939.1 or WP_054874262.1 or WP_054874674.1 or WP_054875156.1 | -
3-hydroxyacyl-[acyl-carrier-protein] dehydratase (n-C14:1) | (R)-3-hydroxy-cis-myristol-7-eoyl-[acyl-carrier protein] → H2O + Trans-3-cis-7-myristoleoyl-[acyl-carrier protein] | cytosol | 4.2.1.61 | WP_054874774.1 | -
Enoyl-[acyl-carrier-protein] reductase (NADH) (n-C14:1) | H+ + NADH + Trans-3-cis-7-myristoleoyl-[acyl-carrier protein] → NAD+ + Cis-tetradec-7-enoyl-[acyl-carrier protein] (n-C14:1) | cytosol | 1.3.1.9 | WP_054875562.1 | -
3-oxoacyl-[acyl-carrier-protein] synthase (n-C16:1) | H+ + Malonyl-[acyl-carrier protein] + Cis-tetradec-7-enoyl-[acyl-carrier protein] (n-C14:1) → 3-oxo-cis-palm-9-eoyl-[acyl-carrier protein] + Acyl carrier protein + CO2 | cytosol | 2.3.1.41 | WP_054875154.1 or WP_054875158.1 | -
3-oxoacyl-[acyl-carrier-protein] reductase (n-C16:1) | 3-oxo-cis-palm-9-eoyl-[acyl-carrier protein] + H+ + NADPH → (R)-3-hydroxy-cis-palm-9-eoyl-[acyl-carrier protein] + NADP+ | cytosol | 1.1.1.100 | WP_054873939.1 or WP_054874262.1 or WP_054874674.1 or WP_054875156.1 | -
3-hydroxyacyl-[acyl-carrier-protein] dehydratase (n-C16:1) | (R)-3-hydroxy-cis-palm-9-eoyl-[acyl-carrier protein] → H2O + Trans-3-cis-9-palmitoleoyl-[acyl-carrier protein] | cytosol | 4.2.1.61 | WP_054874774.1 | -
Enoyl-[acyl-carrier-protein] reductase (NADH) (n-C16:1) | H+ + NADH + Trans-3-cis-9-palmitoleoyl-[acyl-carrier protein] → Cis-hexadec-9-enoyl-[acyl-carrier protein] (n-C16:1) + NAD+ | cytosol | 1.3.1.9 | WP_054875562.1 | -
D-alanine-D-alanine ligase (reversible) | 2 D-Alanine + ATP ⇌ ADP + D-Alanyl-D-alanine + H+ + Phosphate | cytosol | 6.3.2.4 | WP_054873690.1 or WP_054873874.1 or WP_054874738.1 | -
UDP-N-acetylmuramoyl-L-alanyl-D-glutamyl-meso-2,6-diaminopimeloyl-D-alanyl-D-alanine synthetase | D-Alanyl-D-alanine + ATP + UDP-N-acetylmuramoyl-L-alanyl-D-gamma-glutamyl-meso-2,6-diaminopimelate → ADP + H+ + Phosphate + UDP-N-acetylmuramoyl-L-alanyl-D-glutamyl-meso-2,6-diaminopimeloyl-D-alanyl-D-alanine | cytosol | 6.3.2.10 | WP_054874956.1 | -
Phospho-N-acetylmuramoyl-pentapeptide-transferase (meso-2,6-diaminopimelate) | Undecaprenyl phosphate + UDP-N-acetylmuramoyl-L-alanyl-D-glutamyl-meso-2,6-diaminopimeloyl-D-alanyl-D-alanine → Undecaprenyl-diphospho-N-acetylmuramoyl-L-alanyl-D-glutamyl-meso-2,6-diaminopimeloyl-D-alanyl-D-alanine + UMP | cytosol | 2.7.8.13 | WP_054875244.1 | -
UDP-N-acetylglucosamine-N-acetylmuramyl-(pentapeptide)pyrophosphoryl-undecaprenol N-acetylglucosamine transferase | UDP-N-acetyl-D-glucosamine + Undecaprenyl-diphospho-N-acetylmuramoyl-L-alanyl-D-glutamyl-meso-2,6-diaminopimeloyl-D-alanyl-D-alanine → H+ + Undecaprenyl-diphospho-N-acetylmuramoyl-(N-acetylglucosamine)-L-ala-D-glu-meso-2,6-diaminopimeloyl-D-ala-D-ala + UDP | cytosol | 2.4.1.227 | WP_054876079.1 or WP_054877000.1 | -
PBP substrate translocator | Undecaprenyl-diphospho-N-acetylmuramoyl-(N-acetylglucosamine)-L-ala-D-glu-meso-2,6-diaminopimeloyl-D-ala-D-ala [cytosol] ⇌ Undecaprenyl-diphospho-N-acetylmuramoyl-(N-acetylglucosamine)-L-ala-D-glu-meso-2,6-diaminopimeloyl-D-ala-D-ala [extracellular space] | several | - | WP_054875240.1 | -
Murein polymerizing transglycosylase 2 (three linked units) | Two linked disacharide pentapeptide murein units (uncrosslinked, middle of chain) + Undecaprenyl-diphospho-N-acetylmuramoyl-(N-acetylglucosamine)-L-ala-D-glu-meso-2,6-diaminopimeloyl-D-ala-D-ala → H+ + Three linked disacharide pentapeptide murein units (uncrosslinked, middle of chain) + Undecaprenyl diphosphate | extracellular space | - | WP_054874142.1 | -
Murein crosslinking transpeptidase 1A:(A2pm->D-ala) (periplasm) | Three linked disacharide pentapeptide murein units (uncrosslinked, middle of chain) → 2 D-Alanine + Three disacharide linked murein units (pentapeptide crosslinked tetrapeptide (A2pm->D-ala) tetrapeptide corsslinked tetrapeptide (A2pm->D-ala)) (middle of chain) | extracellular space | - | WP_054874142.1 or WP_054876976.1 | -
Murein D,D-carboxypeptidase (murein5px4px4p) (periplasm) | H2O + Three disacharide linked murein units (pentapeptide crosslinked tetrapeptide (A2pm->D-ala) tetrapeptide corsslinked tetrapeptide (A2pm->D-ala)) (middle of chain) → D-Alanine + Three disacharide linked murein units (tetrapeptide crosslinked tetrapeptide (A2pm->D-ala) & tetrapeptide corsslinked tetrapeptide (A2pm->D-ala)) (middle of chain) | extracellular space | 3.4.16.4 | WP_054873692.1 or WP_054874432.1 | -
Undecaprenyl-diphosphatase (periplasm) | H2O + Undecaprenyl diphosphate → H+ + Phosphate + Undecaprenyl phosphate | extracellular space | - | WP_054875964.1 | -
Murein polymerizing transglycosylase | 2 Undecaprenyl-diphospho-N-acetylmuramoyl-(N-acetylglucosamine)-L-ala-D-glu-meso-2,6-diaminopimeloyl-D-ala-D-ala → 2 H+ + Two linked disacharide pentapeptide murein units (uncrosslinked, middle of chain) + 2 Undecaprenyl diphosphate | extracellular space | - | WP_054874142.1 | -
Murein crosslinking transpeptidase 1A:(A2pm->D-ala) (periplasm) | Two linked disacharide pentapeptide murein units (uncrosslinked, middle of chain) → D-Alanine + Two disacharide linked murein units, pentapeptide crosslinked tetrapeptide (A2pm->D-ala) (middle of chain) | extracellular space | - | WP_054874142.1 or WP_054876976.1 | -
Murein D,D-carboxypeptidase (murein5px4p) (periplasm) | H2O + Two disacharide linked murein units, pentapeptide crosslinked tetrapeptide (A2pm->D-ala) (middle of chain) → D-Alanine + Two disacharide linked murein units, tetrapeptide corsslinked tetrapeptide (A2pm->D-ala) (middle of chain) | extracellular space | 3.4.16.4 | WP_054873692.1 or WP_054874432.1 | -
Murein crosslinking transpeptidase 1B:(A2pm->A2pm) (periplasm) | Two linked disacharide pentapeptide murein units (uncrosslinked, middle of chain) → D-Alanyl-D-alanine + Two disacharide linked murein units, pentapeptide corsslinked tripeptide (A2pm->A2pm) (middle of chain) | extracellular space | - | WP_054874142.1 | -
Murein D,D-carboxypeptidase (murein5p5p) (periplasm) | H2O + Two linked disacharide pentapeptide murein units (uncrosslinked, middle of chain) → D-Alanine + Two linked disacharide pentapeptide and tetrapeptide murein units (uncrosslinked, middle of chain) | extracellular space | 3.4.16.4 | WP_054873692.1 or WP_054874432.1 | -
Murein D,D-carboxypeptidase (murein5p4p) (periplasm) | H2O + Two linked disacharide pentapeptide and tetrapeptide murein units (uncrosslinked, middle of chain) → D-Alanine + Two linked disacharide tetrapeptide murein units (uncrosslinked, middle of chain) | extracellular space | 3.4.16.4 | WP_054873692.1 or WP_054874432.1 | -
Fatty-acid-CoA thioesterase (hexadecanoate) | H2O + Palmitoyl-CoA (n-C16:0CoA) → CoA + H+ + Hexadecanoate (n-C16:0) | cytosol | 3.1.2.22 | - | -
Fatty-acid-CoA thioesterase (octanoate) | H2O + Octanoyl-CoA (n-C8:0CoA) → CoA + H+ + Octanoate (n-C8:0) | cytosol | - | - | -
Fatty-acid-CoA ligase (dodecanoate transport via vectoral Co-A coupling) | ATP [cytosol] + CoA [cytosol] + Dodecanoate (n-C12:0) [periplasm] + H+ [periplasm] → AMP [cytosol] + Dodecanoyl-CoA (n-C12:0CoA) [cytosol] + H+ [cytosol] + Diphosphate [cytosol] | several | - | - | -
Fatty-acid-CoA ligase (tetradecenoate transport via vectoral Co-A coupling) | ATP [cytosol] + CoA [cytosol] + H+ [periplasm] + Tetradecenoate (n-C14:1) [periplasm] → AMP [cytosol] + H+ [cytosol] + Diphosphate [cytosol] + Tetradecenoyl-CoA (n-C14:1CoA) [cytosol] | several | - | - | -
Fatty-acid-CoA thioesterase (tetradecenoate) | H2O + Tetradecenoyl-CoA (n-C14:1CoA) → CoA + H+ + Tetradecenoate (n-C14:1) | cytosol | - | - | -
Fatty-acid-CoA ligase (hexadecenoate transport via vectoral Co-A coupling) | ATP [cytosol] + CoA [cytosol] + H+ [periplasm] + Hexadecenoate (n-C16:1) [periplasm] → AMP [cytosol] + H+ [cytosol] + Hexadecenoyl-CoA (n-C16:1CoA) [cytosol] + Diphosphate [cytosol] | several | - | - | -
Glucosamine-1-phosphate N-acetyltransferase | Acetyl-CoA + D-Glucosamine 1-phosphate → N-Acetyl-D-glucosamine 1-phosphate + CoA + H+ | cytosol | 2.3.1.157 | WP_054876544.1 | -
UDP-N-acetylglucosamine diphosphorylase | N-Acetyl-D-glucosamine 1-phosphate + H+ + UTP → Diphosphate + UDP-N-acetyl-D-glucosamine | cytosol | 2.7.7.23 | WP_054876544.1 | -
UDP-N-acetylglucosamine 1-carboxyvinyltransferase | Phosphoenolpyruvate + UDP-N-acetyl-D-glucosamine → Phosphate + UDP-N-acetyl-3-O-(1-carboxyvinyl)-D-glucosamine | cytosol | 2.5.1.7 | WP_054874769.1 or WP_054875242.1 or WP_054876709.1 | -
UDP-N-acetylenolpyruvoylglucosamine reductase | H+ + NADPH + UDP-N-acetyl-3-O-(1-carboxyvinyl)-D-glucosamine → NADP+ + UDP-N-acetylmuramate | cytosol | 1.3.1.98 | WP_054875877.1 | -
UDP-N-acetylmuramoyl-L-alanine synthetase | L-Alanine + ATP + UDP-N-acetylmuramate → ADP + H+ + Phosphate + UDP-N-acetylmuramoyl-L-alanine | cytosol | 6.3.2.8 | WP_054876706.1 | -
UDP-N-acetylmuramoyl-L-alanyl-D-glutamate synthetase | ATP + D-Glutamate + UDP-N-acetylmuramoyl-L-alanine → ADP + H+ + Phosphate + UDP-N-acetylmuramoyl-L-alanyl-D-glutamate | cytosol | 6.3.2.9 | WP_054875728.1 | -
UDP-N-acetylmuramoyl-L-alanyl-D-glutamyl-meso-2,6-diaminopimelate synthetase | Meso-2,6-Diaminoheptanedioate + ATP + UDP-N-acetylmuramoyl-L-alanyl-D-glutamate → ADP + H+ + Phosphate + UDP-N-acetylmuramoyl-L-alanyl-D-gamma-glutamyl-meso-2,6-diaminopimelate | cytosol | 6.3.2.13 | WP_054875245.1 or WP_083480068.1 | -
Alpha-D-glucose cytidylyltransferase | CTP + D-Glucose 1-phosphate + H+ ⇌ Diphosphate + CDP-glucose | cytosol | 2.7.7.33 | WP_054874809.1 | -
CDP glucose 4 6 dehydratase | CDP-glucose → H2O + CDP-4-dehydro-6-deoxy-D-glucose | cytosol | 4.2.1.45 | - | -
CDP 4 dehydro 6 deoxyglucose reductase | H+ + NADH + CDP-4-dehydro-6-deoxy-D-glucose → H2O + NAD+ + CDP-4-dehydro-3-6-dideoxy-D-glucose | cytosol | - | - | -
CDP abequose synthase | H+ + NADH + CDP-4-dehydro-3-6-dideoxy-D-glucose → NAD+ + CDP-abequose | cytosol | - | - | -
Abequosyl transferase | CDP-abequose + Undecaprenyl diphosphate galactose-rhamnose-mannose → CDP + H+ + Undecaprenyl diphosphate galactose-rhamnose-mannose-abequose | cytosol | - | - | -
O-antigen Acetyl-Transferase | Acetyl-CoA + Undecaprenyl diphosphate galactose-rhamnose-mannose-abequose → CoA + Undecaprenyl diphosphate galactose-rhamnose-mannose-abequose-acetyl | cytosol | - | - | -
Glucose-1-phosphate thymidylyltransferase | DTTP + D-Glucose 1-phosphate + H+ → DTDPglucose + Diphosphate | cytosol | 2.7.7.24 | WP_054874809.1 or WP_054875864.1 | -
DTDPglucose 4,6-dehydratase | DTDPglucose → DTDP-4-dehydro-6-deoxy-D-glucose + H2O | cytosol | 4.2.1.46 | WP_054876103.1 | -
DTDP-4-dehydrorhamnose 3,5-epimerase | DTDP-4-dehydro-6-deoxy-D-glucose → DTDP-4-dehydro-6-deoxy-L-mannose | cytosol | 5.1.3.13 | WP_054876104.1 | -
DTDP-4-dehydrorhamnose reductase | DTDP-4-dehydro-6-deoxy-L-mannose + H+ + NADPH → DTDP-L-rhamnose + NADP+ | cytosol | 1.1.1.133 | WP_054876125.1 | -
Rhamnosyl transferase | DTDP-L-rhamnose + Undecaprenyl diphosphate galactose → DTDP + H+ + Undecaprenyl diphosphate galactose-rhamnose | cytosol | - | - | -
Mannosyl transferase | GDP-D-mannose + Undecaprenyl diphosphate galactose-rhamnose → GDP + H+ + Undecaprenyl diphosphate galactose-rhamnose-mannose | cytosol | - | - | -
UTP-glucose-1-phosphate uridylyltransferase (irreversible) | D-Glucose 1-phosphate + H+ + UTP → Diphosphate + UDPglucose | cytosol | 2.7.7.9 | WP_054875502.1 or WP_054876579.1 | -
UDPglucose 6-dehydrogenase | H2O + 2 NAD+ + UDPglucose → 3 H+ + 2 NADH + UDP-D-glucuronate | cytosol | 1.1.1.22 | WP_054874169.1 or WP_083479623.1 | -
Glutamine-fructose-6-phosphate transaminase | D-Fructose 6-phosphate + L-Glutamine → D-Glucosamine 6-phosphate + L-Glutamate | cytosol | 2.6.1.16 | WP_054873205.1 | -
Phosphoglucosamine mutase | D-Glucosamine 1-phosphate ⇌ D-Glucosamine 6-phosphate | cytosol | 5.4.2.10 | WP_054873206.1 | -
Glutamate racemase | D-Glutamate ⇌ L-Glutamate | cytosol | 5.1.1.3 | WP_054876504.1 | -
Mannose-1-phosphate guanylyltransferase (GDP) | GDP + H+ + D-Mannose 1-phosphate → GDP-D-mannose + Phosphate | cytosol | 2.7.7.22 | WP_054874167.1 or WP_054874694.1 | -
Murein D,D-carboxypeptidase (murein5p3p) (periplasm) | H2O + Two linked disacharide pentapeptide and tripeptide murein units (uncrosslinked, middle of chain) → D-Alanine + Two linked disacharide tetrapeptide and tripeptide murein units (uncrosslinked, middle of chain) | extracellular space | 3.4.16.4 | WP_054873692.1 or WP_054874432.1 | -
Myo-inositol 1-phosphatase | H2O + 1D-myo-Inositol 1-phosphate → Myo-Inositol + Phosphate | cytosol | 3.1.3.25 | WP_083480053.1 | -
Undecaprenyl-diphosphatase | H2O + Undecaprenyl diphosphate → H+ + Phosphate + Undecaprenyl phosphate | cytosol | - | WP_054875964.1 | -
Undecaprenol-phosphate galactosephosphotransferase | 2 H+ + Undecaprenyl phosphate + UDPgalactose → UMP + Undecaprenyl diphosphate galactose | cytosol | - | - | -

Genes: WP_054874774.1, WP_054873939.1, WP_054874262.1, WP_054874674.1, WP_054875156.1, WP_054875154.1, WP_054875158.1, WP_054873690.1, WP_054873874.1, WP_054874738.1, WP_054875562.1, WP_054876544.1, WP_054874809.1, WP_054875864.1, WP_054875502.1, WP_054876579.1, WP_054873205.1, WP_054876504.1, WP_054874167.1, WP_054874694.1, WP_054874142.1, WP_054876976.1, WP_054873692.1, WP_054874432.1, WP_083480053.1, WP_054875244.1, WP_054873206.1, WP_054876104.1, WP_054876125.1, WP_054876103.1, WP_054875245.1, WP_083480068.1, WP_054875240.1, WP_054874769.1, WP_054875242.1, WP_054876709.1, WP_054876079.1, WP_054877000.1, WP_054875728.1, WP_054876706.1, WP_054875877.1, WP_054875964.1, WP_054874169.1, WP_083479623.1, WP_054874956.1

Subsystem: Cell Envelope Biosynthesis